7,8-dihydroneopterin triphosphate biosynthesis in Monodelphis domestica

Class: Cofactor biosynthesis. Proteins placed by automatic annotation (unreviewed entries).

Sub-pathway: 7,8-dihydroneopterin triphosphate from GTP
Step 1 of 1: GTP cyclohydrolase I (EC 3.5.4.16). Genes: GCH1 (F7GE69)
  GTP + H2O = 7,8-dihydroneopterin 3'-triphosphate + formate + H(+) [RHEA:17473]
